Serine biosynthesis in Methanobrevibacter ruminantium M1

Genome GCF_000024185.1 (Euryarchaeota); 3 of 4 orthologous groups present.

- SerA, Phosphoglycerate dehydrogenase (COG0111; EC 1.1.1.95): MRU_RS03445 (WP_012955480.1, 524 aa)
- SerB, Phosphoserine phosphatase (COG0560; EC 3.1.3.3): MRU_RS01980 (WP_012955191.1, 687 aa)
- GlyA, Glycine/serine hydroxymethyltransferase (COG0112; EC 2.1.2.1): MRU_RS00620 (WP_012954930.1, 423 aa)
Not found in this genome: SerC (COG1932)
